OR6C2: predicted functional interactions
Reactome functional interaction network. Organism: Homo sapiens.

OR6C2 has a predicted functional interaction (classifier score) with OR1E1 (0.90), OR4Q3 (0.90), OR6C3 (0.90).